# Lipid metabolism > glycerolipid biosynthesis > phosphatidate > plastidial phosphatidate biosynthesis > dihydroxyacetone phosphate reductase (SFD1)

Organism: Aquilegia oxysepala
Source: MapMan bin assignment (PLAZA 5.0)

Genes assigned to this bin (1):
- Aqoxy1G01258

Identifier: 5.2.1.1.1
Parent bin: Lipid metabolism > glycerolipid biosynthesis > phosphatidate > plastidial phosphatidate biosynthesis
